Anaplerotic Reactions in Comamonas granuli NBRC 101663
Subsystem of EMBL GEMs Comamonas granuli NBRC 101663, a genome-scale metabolic model of Comamonas granuli NBRC 101663. It holds 7 reactions and 9 genes.
The model file names no subsystems; reactions are grouped by the subsystem or pathway that their identifiers have in BiGG, VMH, KEGG or MetaCyc, so a group may be only a fragment of its pathway.

reaction | equation | compartment | EC | gene rule | PMID
ICL: Isocitrate lyase | Isocitrate -> Glyoxylate + Succinate | cytosol | 4.1.3.1 | WP_042425317.1 | -
MALS: Malate synthase | Acetyl-CoA + Glyoxylate + H2O -> Coenzyme A + H+ + L-Malate | cytosol | 2.3.3.9 | WP_042425345.1 | -
ME2: Malic enzyme (NADP) | L-Malate + Nicotinamide adenine dinucleotide phosphate -> CO2 + Nicotinamide adenine dinucleotide phosphate - reduced + Pyruvate | cytosol | 1.1.1.40 | WP_042422211.1 or WP_042426163.1 | -
PPA: Inorganic diphosphatase | H2O + Diphosphate -> H+ + 2 Phosphate | cytosol | 3.6.1.1 | WP_042424307.1 or WP_042424385.1 or WP_042427764.1 | -
PPA2: Inorganic triphosphatase | H2O + Inorganic triphosphate -> H+ + Phosphate + Diphosphate | cytosol | 3.6.1.25 | WP_042424307.1 or WP_042427764.1 | -
PPC: Phosphoenolpyruvate carboxylase | CO2 + H2O + Phosphoenolpyruvate -> H+ + Oxaloacetate + Phosphate | cytosol | 4.1.1.31 | WP_084690577.1 | -
PPCK: Phosphoenolpyruvate carboxykinase | ATP + Oxaloacetate -> ADP + CO2 + Phosphoenolpyruvate | cytosol | 4.1.1.49 | WP_042421969.1 | -

Genes: WP_042425317.1, WP_042425345.1, WP_042422211.1, WP_042426163.1, WP_042424307.1, WP_042424385.1, WP_042427764.1, WP_084690577.1, WP_042421969.1